Organism: Faecalibacterium prausnitzii. Proteins placed by automatic annotation (unreviewed entries).

Sub-pathway: dUMP from dCTP (dUTP route)
Step 2 of 2: dUTP diphosphatase (EC 3.6.1.23). Genes: dut (FPPS064S07_01700, A0A564UPN6)
  dUTP + H2O = dUMP + diphosphate + H(+) [RHEA:10248]

Pathway: dUMP biosynthesis (pyrimidine metabolism) in Faecalibacterium prausnitzii.
